Succinyl-CoA degradation in Anopheles epiroticus

Class: Ketone metabolism. Proteins placed by automatic annotation (unreviewed entries).

Other members. Genes: AEPI000578 (A0A182P0Z6)
